EMBL GEMs Acidipropionibacterium thoenii DSM 20276: Redox Metabolism
Organism: Acidipropionibacterium thoenii DSM 20276
6 reactions and 7 genes.
The model file names no subsystems; reactions are grouped by the subsystem or pathway that their identifiers have in BiGG, VMH, KEGG or MetaCyc, so a group may be only a fragment of its pathway.

reaction | equation | compartment | EC | gene rule | PMID
Aldehyde dehydrogenase  formaldehyde  NAD | Formaldehyde + H2O + NAD+ -> Formate + 2 H+ + NADH | cytosol | 1.2.1.46 | WP_027586804.1 | -
FORMCOAL | ATP + CoA + Formate -> AMP + Formyl-CoA + Diphosphate | cytosol | - | - | -
Formyl coa hydrolase | Formyl-CoA + H2O -> CoA + Formate + H+ | cytosol | 3.1.2.10 | WP_027586681.1 | -
CYTBD2 | 2 H+ [cytosol] + Menaquinol 8 [cytosol] + 0.5 O2 [cytosol] -> H2O [cytosol] + Menaquinone 8 [cytosol] + 2 H+ [extracellular space] | several | - | WP_027586975.1 and WP_027586977.1 and WP_027586978.1 and WP_027587858.1 | -
MYCTR | NADP+ + 2 Mycothiol (reduced) <-> H+ + NADPH + Mycothiol (oxidized - dimer) | cytosol | - | WP_027587719.1 | -
MYCTR2 | Oxidized glutathione + 2 Mycothiol (reduced) <-> 2 Reduced glutathione + Mycothiol (oxidized - dimer) | cytosol | - | WP_027587719.1 | -

Genes: WP_027586804.1, WP_027586975.1, WP_027586977.1, WP_027586978.1, WP_027587858.1, WP_027586681.1, WP_027587719.1